MapMan bin: Amino acid metabolism > glutamate group amino acid biosynthesis > histidine > imidazoleglycerol-phosphate synthase
Species: Arabidopsis thaliana
Database: MapMan bin assignment (MapMan store resource 532)
Identifier: 4.1.2.5
Parent bin: Amino acid metabolism > glutamate group amino acid biosynthesis > histidine

Genes assigned to this bin (1):
- AT-HF (HIS HF)
